Carbohydrate metabolism > sucrose metabolism > biosynthesis > cytosolic fructose-1,6-bisphosphatase
Cucumis sativus, MapMan bin assignment (MapMan store resource 536)

Identifier: 3.1.2.3
Parent bin: Carbohydrate metabolism > sucrose metabolism > biosynthesis

Genes assigned to this bin (1):
- csav3_6g004010
